Organism: Natranaerobius trueperi. Proteins placed by automatic annotation (unreviewed entries).

Sub-pathway: glycine from L-serine
Step 1 of 1: glycine hydroxymethyltransferase (EC 2.1.2.1). Genes: glyA (CDO51_02190, A0A226C0X4)
  (6R)-5,10-methylene-5,6,7,8-tetrahydrofolate + glycine + H2O = (6S)-5,6,7,8-tetrahydrofolate + L-serine [RHEA:15481]

Pathway: glycine biosynthesis (amino-acid biosynthesis) in Natranaerobius trueperi.
